Organism: Nocardia gamkensis. Proteins placed by automatic annotation (unreviewed entries).

Sub-pathway: L-homocysteine from S-adenosyl-L-homocysteine
Step 1 of 1: adenosylhomocysteinase (EC 3.13.2.1). Genes: ahcY (HGB38_29825, A0A7X6R6B4)
  S-adenosyl-L-homocysteine + H2O = L-homocysteine + adenosine [RHEA:21708]

Pathway: L-homocysteine biosynthesis (amino-acid biosynthesis) in Nocardia gamkensis.
